A KEGG organism pathway
Organism: Neisseria bacilliformis (Prokaryotes > Bacteria > Betaproteobacteria > Neisseria)
Genes are placed on KEGG's reference pathway by orthology. The organism may not use every step.

[Reactions]
  D-Glucose 1-phosphate => dTDP-glucose. dTTP + D-Glucose 1-phosphate <=> Diphosphate + dTDP-glucose (R02328, EC 2.7.7.24). Catalysed by glucose-1-phosphate thymidylyltransferase: rfbA (H3L91_04690).
  dTDP-glucose => dTDP-4-oxo-6-deoxy-D-glucose. dTDP-glucose <=> dTDP-4-oxo-6-deoxy-D-glucose + H2O (R06513, EC 4.2.1.46). Catalysed by dTDP-glucose 4,6-dehydratase: rfbB (H3L91_04700).

This pathway is Acarbose and validamycin biosynthesis - Neisseria bacilliformis.
KEGG pathway nbc00525
Class: Metabolism > Biosynthesis of other secondary metabolites
